RNA processing > pre-mRNA splicing > U2-type-intron-specific major spliceosome > U4/U6 U5 small nuclear ribonucleoprotein particle (snRNP) > protein factor (PRPF3)
Eucalyptus grandis, MapMan bin assignment (PLAZA 5.0)

Identifier: 16.2.1.5.3
Parent bin: RNA processing > pre-mRNA splicing > U2-type-intron-specific major spliceosome > U4/U6 U5 small nuclear ribonucleoprotein particle (snRNP)

Genes assigned to this bin (1):
- LOC104454157 (protein RDM16)
